Organism: Hahella chejuensis KCTC 2396, genome GCF_000012985.1 (Gammaproteobacteria); 17 of 20 orthologous groups of one pathway present.

- PurF, Glutamine phosphoribosylpyrophosphate amidotransferase (COG0034; EC 2.4.2.14): HCH_RS11075 (WP_011396318.1, 506 aa)
  5-phospho-beta-D-ribosylamine + L-glutamate + diphosphate = 5-phospho-alpha-D-ribose 1-diphosphate + L-glutamine + H2O
- PurD, Phosphoribosylamine-glycine ligase (COG0151; EC 6.3.4.13): HCH_RS27050 (WP_011399720.1, 432 aa)
  5-phospho-beta-D-ribosylamine + glycine + ATP = N(1)-(5-phospho-beta-D-ribosyl)glycinamide + ADP + phosphate + H(+)
- PurN, Folate-dependent phosphoribosylglycinamide formyltransferase (COG0299; EC 2.1.2.2): HCH_RS08635 (WP_011395811.1, 228 aa)
  N(1)-(5-phospho-beta-D-ribosyl)glycinamide + (6R)-10-formyltetrahydrofolate = N(2)-formyl-N(1)-(5-phospho-beta-D-ribosyl)glycinamide + (6S)-5,6,7,8-tetrahydrofolate + H(+)
- PurT, Formate-dependent phosphoribosylglycinamide formyltransferase (COG0027; EC 2.1.2.-): HCH_RS10000 (WP_011396096.1, 400 aa)
- PurU, Formyltetrahydrofolate hydrolase (COG0788; EC 3.5.1.10): HCH_RS22400 (WP_011398740.1, 284 aa)
  (6R)-10-formyltetrahydrofolate + H2O = (6S)-5,6,7,8-tetrahydrofolate + formate + H(+)
- PurL1, Phosphoribosylformylglycinamidine (FGAM) synthase, synthetase domain (COG0046; EC 6.3.5.3): HCH_RS09975 (WP_011396089.1, 1298 aa)
  N(2)-formyl-N(1)-(5-phospho-beta-D-ribosyl)glycinamide + L-glutamine + ATP + H2O = 2-formamido-N(1)-(5-O-phospho-beta-D-ribosyl)acetamidine + L-glutamate + ADP + phosphate + H(+)
- PurL2, Phosphoribosylformylglycinamidine (FGAM) synthase, glutamine amidotransferase domain (COG0047; EC 6.3.5.3): HCH_RS09975 (WP_011396089.1, 1298 aa)
  N(2)-formyl-N(1)-(5-phospho-beta-D-ribosyl)glycinamide + L-glutamine + ATP + H2O = 2-formamido-N(1)-(5-O-phospho-beta-D-ribosyl)acetamidine + L-glutamate + ADP + phosphate + H(+)
- PurM, Phosphoribosylaminoimidazole (AIR) synthetase (COG0150; EC 6.3.3.1): HCH_RS08640 (WP_011395812.1, 352 aa)
  2-formamido-N(1)-(5-O-phospho-beta-D-ribosyl)acetamidine + ATP = 5-amino-1-(5-phospho-beta-D-ribosyl)imidazole + ADP + phosphate + H(+)
- PurK, Phosphoribosylaminoimidazole carboxylase (NCAIR synthetase) (COG0026; EC 6.3.4.18): HCH_RS20640 (WP_011398370.1, 375 aa)
  5-amino-1-(5-phospho-beta-D-ribosyl)imidazole + hydrogencarbonate + ATP = 5-carboxyamino-1-(5-phospho-D-ribosyl)imidazole + ADP + phosphate + 2 H(+)
- PurE, Phosphoribosylcarboxyaminoimidazole (NCAIR) mutase (COG0041; EC 5.4.99.18): HCH_RS20635 (WP_011398369.1, 163 aa)
  5-carboxyamino-1-(5-phospho-D-ribosyl)imidazole + H(+) = 5-amino-1-(5-phospho-D-ribosyl)imidazole-4-carboxylate
- PurC, Phosphoribosylaminoimidazole-succinocarboxamide (SAICAR) synthase (COG0152; EC 6.3.2.6): HCH_RS21995 (WP_011398660.1, 236 aa)
  5-amino-1-(5-phospho-D-ribosyl)imidazole-4-carboxylate + L-aspartate + ATP = (2S)-2-[5-amino-1-(5-phospho-beta-D-ribosyl)imidazole-4-carboxamido]succinate + ADP + phosphate + 2 H(+)
- PurB, Adenylosuccinate lyase (COG0015; EC 4.3.2.2): HCH_RS10610 (WP_041598569.1, 464 aa)
  (1) N(6)-(1,2-dicarboxyethyl)-AMP = fumarate + AMP. (2) (2S)-2-[5-amino-1-(5-phospho-beta-D-ribosyl)imidazole-4-carboxamido]succinate = 5-amino-1-(5-phospho-beta-D-ribosyl)imidazole-4-carboxamide + fumarate
- PurH, Phosphoribosylaminoimidazolecarboxamide formyltransferase (AICAR transformylase) (COG0138; EC 2.1.2.3): HCH_RS05515 (WP_011395173.1, 1075 aa), HCH_RS27045 (WP_011399719.1, 525 aa)
  (6R)-10-formyltetrahydrofolate + 5-amino-1-(5-phospho-beta-D-ribosyl)imidazole-4-carboxamide = 5-formamido-1-(5-phospho-D-ribosyl)imidazole-4-carboxamide + (6S)-5,6,7,8-tetrahydrofolate
- PurA, Adenylosuccinate synthase (COG0104; EC 6.3.4.4): HCH_RS24145 (WP_011399110.1, 432 aa)
  IMP + L-aspartate + GTP = N(6)-(1,2-dicarboxyethyl)-AMP + GDP + phosphate + 2 H(+)
- GuaB, IMP dehydrogenase/GMP reductase (COG0516; EC 1.1.1.205): HCH_RS22185 (WP_011398697.1, 489 aa)
  IMP + NAD(+) + H2O = XMP + NADH + H(+)
- GuaA1, GMP synthase, glutamine amidotransferase domain (COG0518; EC 6.3.5.2): HCH_RS20255 (WP_041598824.1, 239 aa), HCH_RS22180 (WP_011398696.1, 526 aa), HCH_RS28495 (WP_011400020.1, 238 aa)
  XMP + L-glutamine + ATP + H2O = GMP + L-glutamate + AMP + diphosphate + 2 H(+)
- GuaA2, GMP synthase, PP-ATPase domain/subunit (COG0519; EC 6.3.5.2): HCH_RS22180 (WP_011398696.1, 526 aa)
  XMP + L-glutamine + ATP + H2O = GMP + L-glutamate + AMP + diphosphate + 2 H(+)
Not found in this genome: PurS (COG1828), PurP (COG1759), PurO (COG3363)

Pathway or system: Purine biosynthesis.
